Pathway: Pentose and glucuronate interconversions - Aggregatibacter sp. oral taxon 513
KEGG pathway agj00040
Organism: Aggregatibacter sp. oral taxon 513 (Prokaryotes > Bacteria > other Gammaproteobacteria > Aggregatibacter)
Projected from a reference pathway through KEGG orthologs, so not all of it need apply to this organism.
Class: Metabolism > Carbohydrate metabolism

Reactions
- D-Glucose 1-phosphate => UDP-glucose. UTP + D-Glucose 1-phosphate <=> Diphosphate + UDP-glucose (R00289, EC 2.7.7.9). Catalysed by UTP--glucose-1-phosphate uridylyltransferase: galU (J5A60_08255).
- D-Ribulose 5-phosphate <=> D-Xylulose 5-phosphate (R01529, EC 5.1.3.1). Catalysed by ribulose-phosphate 3-epimerase: rpe (J5A60_09120).
